TRNA-queuosine biosynthesis in Kushneria konosiri

Class: tRNA modification. Proteins placed by automatic annotation (unreviewed entries).

Member: preQ1 synthase (EC 1.7.1.13). Genes: queF (B9G99_00760, A0A2Z2HE88)
  7-aminomethyl-7-carbaguanine + 2 NADP(+) = 7-cyano-7-carbaguanine + 2 NADPH + 3 H(+) [RHEA:13409]
Member: tRNA-guanosine(34) preQ1 transglycosylase (EC 2.4.2.29). Genes: tgt (B9G99_10035, A0A2Z2H6W1)
  7-aminomethyl-7-carbaguanine + guanosine(34) in tRNA = 7-aminomethyl-7-carbaguanosine(34) in tRNA + guanine [RHEA:24104]
Member: S-adenosylmethionine:tRNA ribosyltransferase-isomerase (EC 2.4.99.17). Genes: queA (B9G99_10040, A0A2Z2HCF5)
  7-aminomethyl-7-carbaguanosine(34) in tRNA + S-adenosyl-L-methionine = epoxyqueuosine(34) in tRNA + adenine + L-methionine + 2 H(+) [RHEA:32155]
Member: epoxyqueuosine reductase (EC 1.17.99.6). Genes: queG (B9G99_01115, A0A2Z2H3G4)
  epoxyqueuosine(34) in tRNA + AH2 = queuosine(34) in tRNA + A + H2O [RHEA:32159]
